Folate transport and metabolism - Diospyros lotus (date-plum)
KEGG pathway dlt04981
Organism: Diospyros lotus (date-plum) (Eukaryotes > Plants > Eudicots > Ebony family)
The steps and any description are KEGG's general ones. This genome's genes are matched to them by orthology.
Only part of this genome's gene assignments is listed here.
Class: Organismal Systems > Digestive system

## Genes
  127801611: LOW QUALITY PROTEIN: ABC transporter G family member 1-like [K05681]
